# Exopolysaccharide biosynthesis - Bacteroides ovatus
KEGG pathway boa00543
Organism: Bacteroides ovatus (Prokaryotes > Bacteria > Bacteroidota > Bacteroides)
Derived from the reference map by orthology, which does not show that the pathway is active here.
Class: Metabolism > Glycan biosynthesis and metabolism

Genes
  cysE_2 (Bovatus_03346): Serine acetyltransferase [K00640; EC 2.3.1.30]
  patA_1 (Bovatus_00246): alginate O-acetyltransferase complex protein AlgI [K19294]
  patA_2 (Bovatus_02740): alginate O-acetyltransferase complex protein AlgI [K19294]
